Lysine biosynthesis - Caminicella sporogenes
KEGG pathway cspo00300
Organism: Caminicella sporogenes (Prokaryotes > Bacteria > Clostridia > Caminicella)
Genes are placed on KEGG's reference pathway by orthology. The organism may not use every step.
Class: Metabolism > Amino acid metabolism

Lysine biosynthesis, DAP aminotransferase pathway, aspartate => lysine (module M00527, complete in this genome)
1) L-Aspartate => 4-Phospho-L-aspartate. ATP + L-Aspartate <=> ADP + 4-Phospho-L-aspartate (R00480, EC 2.7.2.4). Catalysed by aspartate kinase: QNI18_04115, dapG (QNI18_10560).
2) 4-Phospho-L-aspartate => L-Aspartate 4-semialdehyde. L-Aspartate 4-semialdehyde + Orthophosphate + NADP+ <=> 4-Phospho-L-aspartate + NADPH + H+ (R02291, EC 1.2.1.11). Catalysed by aspartate-semialdehyde dehydrogenase: QNI18_08030.
3) L-Aspartate 4-semialdehyde => (2S,4S)-4-Hydroxy-2,3,4,5-tetrahydrodipicolinate. L-Aspartate 4-semialdehyde + Pyruvate <=> (2S,4S)-4-Hydroxy-2,3,4,5-tetrahydrodipicolinate + H2O (R10147, EC 4.3.3.7). Catalysed by 4-hydroxy-tetrahydrodipicolinate synthase: dapA (QNI18_08025).
4) (2S,4S)-4-Hydroxy-2,3,4,5-tetrahydrodipicolinate => 2,3,4,5-Tetrahydrodipicolinate. 2,3,4,5-Tetrahydrodipicolinate + NAD+ + H2O <=> (2S,4S)-4-Hydroxy-2,3,4,5-tetrahydrodipicolinate + NADH + H+ (R04198, EC 1.17.1.8). Catalysed by 4-hydroxy-tetrahydrodipicolinate reductase: dapB (QNI18_08020). Alternatively: 2,3,4,5-Tetrahydrodipicolinate + NADP+ + H2O <=> (2S,4S)-4-Hydroxy-2,3,4,5-tetrahydrodipicolinate + NADPH + H+ (R04199, EC 1.17.1.8). Catalysed by 4-hydroxy-tetrahydrodipicolinate reductase: dapB.
5) 2,3,4,5-Tetrahydrodipicolinate <=> LL-2,6-Diaminoheptanedioate. LL-2,6-Diaminoheptanedioate + 2-Oxoglutarate <=> 2,3,4,5-Tetrahydrodipicolinate + L-Glutamate + H2O (R07613, EC 2.6.1.83). Catalysed by LL-diaminopimelate aminotransferase: QNI18_04085.
6) LL-2,6-Diaminoheptanedioate <=> meso-2,6-Diaminoheptanedioate (R02735, EC 5.1.1.7). Catalysed by diaminopimelate epimerase: dapF (QNI18_09945).
7) meso-2,6-Diaminoheptanedioate => L-Lysine. meso-2,6-Diaminoheptanedioate <=> L-Lysine + CO2 (R00451, EC 4.1.1.20). Catalysed by diaminopimelate decarboxylase: lysA (QNI18_06595).

Lysine biosynthesis, succinyl-DAP pathway, aspartate => lysine (module M00016, partly present)
1) L-Aspartate => 4-Phospho-L-aspartate. Reaction R00480 (QNI18_04115, dapG), as in step 1 of module M00527.
2) 4-Phospho-L-aspartate => L-Aspartate 4-semialdehyde. Reaction R02291 (QNI18_08030), as in step 2 of module M00527.
3) L-Aspartate 4-semialdehyde => (2S,4S)-4-Hydroxy-2,3,4,5-tetrahydrodipicolinate. Reaction R10147 (dapA), as in step 3 of module M00527.
4) (2S,4S)-4-Hydroxy-2,3,4,5-tetrahydrodipicolinate => 2,3,4,5-Tetrahydrodipicolinate. Reaction R04198 (dapB), as in step 4 of module M00527. Alternatively: Reaction R04199 (dapB), as in step 4 of module M00527.
5) 2,3,4,5-Tetrahydrodipicolinate => N-Succinyl-2-L-amino-6-oxoheptanedioate. Succinyl-CoA + 2,3,4,5-Tetrahydrodipicolinate + H2O <=> CoA + N-Succinyl-2-L-amino-6-oxoheptanedioate (R04365, EC 2.3.1.117). Catalysed by 2,3,4,5-tetrahydropyridine-2,6-dicarboxylate N-succinyltransferase: dapD (QNI18_08015).
6) N-Succinyl-2-L-amino-6-oxoheptanedioate <=> N-Succinyl-LL-2,6-diaminoheptanedioate. Reaction R04475. No gene is listed for this step.
7) N-Succinyl-LL-2,6-diaminoheptanedioate => LL-2,6-Diaminoheptanedioate. N-Succinyl-LL-2,6-diaminoheptanedioate + H2O <=> Succinate + LL-2,6-Diaminoheptanedioate (R02734, EC 3.5.1.18). Catalysed by succinyl-diaminopimelate desuccinylase: pepV (QNI18_03850).
8) LL-2,6-Diaminoheptanedioate <=> meso-2,6-Diaminoheptanedioate. Reaction R02735 (dapF), as in step 6 of module M00527.
9) meso-2,6-Diaminoheptanedioate => L-Lysine. Reaction R00451 (lysA), as in step 7 of module M00527.

Further reactions
2-Oxoadipate <=> L-2-Aminoadipate. L-2-Aminoadipate + 2-Oxoglutarate <=> 2-Oxoadipate + L-Glutamate (R01939, EC 2.6.1.39). Catalysed by 2-aminoadipate transaminase: QNI18_04305.
meso-2,6-Diaminoheptanedioate => UDP-N-acetylmuramoyl-L-alanyl-gamma-D-glutamyl-meso-2,6-diaminopimelate. ATP + UDP-N-acetylmuramoyl-L-alanyl-D-glutamate + meso-2,6-Diaminoheptanedioate <=> ADP + Orthophosphate + UDP-N-acetylmuramoyl-L-alanyl-gamma-D-glutamyl-meso-2,6-diaminopimelate (R02788, EC 6.3.2.13). Catalysed by UDP-N-acetylmuramoyl-L-alanyl-D-glutamate--2,6-diaminopimelate ligase: QNI18_10910.
UDP-N-acetylmuramoyl-L-alanyl-gamma-D-glutamyl-meso-2,6-diaminopimelate => UDP-N-acetylmuramoyl-L-alanyl-D-glutamyl-6-carboxy-L-lysyl-D-alanyl-D-alanine. ATP + UDP-N-acetylmuramoyl-L-alanyl-gamma-D-glutamyl-meso-2,6-diaminopimelate + D-Alanyl-D-alanine <=> ADP + Orthophosphate + UDP-N-acetylmuramoyl-L-alanyl-D-glutamyl-6-carboxy-L-lysyl-D-alanyl-D-alanine (R04617, EC 6.3.2.10). Catalysed by UDP-N-acetylmuramoyl-tripeptide--D-alanyl-D-alanine ligase: murF (QNI18_10905).
L-Homoserine <=> L-Aspartate 4-semialdehyde. L-Homoserine + NAD+ <=> L-Aspartate 4-semialdehyde + NADH + H+ (R01773, EC 1.1.1.3). Catalysed by homoserine dehydrogenase: QNI18_06460.
L-Homoserine <=> L-Aspartate 4-semialdehyde. L-Homoserine + NADP+ <=> L-Aspartate 4-semialdehyde + NADPH + H+ (R01775, EC 1.1.1.3). Catalysed by homoserine dehydrogenase: QNI18_06460.

Modules complete in this genome
Lysine biosynthesis, DAP aminotransferase pathway, aspartate => lysine (M00527)
